Propanoate degradation in Ornithinimicrobium cerasi

Class: Organic acid metabolism. Proteins placed by automatic annotation (unreviewed entries).

Member: aconitate hydratase (EC 4.2.1.3). Genes: SAMN05421879_101157 (A0A285VB89)
  citrate = D-threo-isocitrate [RHEA:10336]
Member: 3-isopropylmalate dehydratase (EC 4.2.1.33). Genes: leuC (SAMN05421879_102211, A0A285VIN9)
  (2R,3S)-3-isopropylmalate = (2S)-2-isopropylmalate [RHEA:32287]
